Plant polysaccharide degradation in Bacteroides plebeius M12 DSM 17135
Subsystem of AGORA2 Bacteroides plebeius M12 DSM 17135, a genome-scale metabolic model of Bacteroides plebeius M12 DSM 17135, version 2.01. It holds 6 reactions and 4 genes.

1. arabinotriose arabinosidase, periplasmatic (ARABASE3epp)
   Arabinotriose + 2 H2O => 3 L-arabinose  (periplasm)

2. a-galactosidase (stachyose) (STYSGH), EC 3.2.1.22
   H2O + Stachyose <=> D-Galactose + Raffinose  (cytosol)
   Genes: 484018.6.peg.3374 or 484018.6.peg.3475

3. Raffinose galactohydrolase (RAFGH), EC 3.2.1.22
   H2O + Raffinose => D-Galactose + Sucrose  (cytosol)
   Genes: 484018.6.peg.3374 or 484018.6.peg.3475

4. sucrose hydrolyzing enzyme (SUCR), EC 3.2.1.26
   H2O + Sucrose => D-Fructose + D-glucose  (cytosol)

5. raffinose hydrolyzing enzyme (RAFH), EC 3.2.1.26
   H2O + Raffinose => D-Fructose + Melibiose  (cytosol)
   Genes: 484018.6.peg.3472 and 484018.6.peg.3474

6. a-galactosidase (melibiose) (GALS3), EC 3.2.1.22
   H2O + Melibiose => D-Galactose + D-glucose  (cytosol)
   Genes: 484018.6.peg.3374 or 484018.6.peg.3475